# Protein translocation > chloroplast > inner envelope TIC translocation system > regulatory factor (Tic22)

Organism: Oropetium thomaeum
Source: MapMan bin assignment (PLAZA 5.0)

Genes assigned to this bin (2):
- Ot_Chr2_g17155
- Ot_Chr7_g24434

Identifier: 23.1.3.6
Parent bin: Protein translocation > chloroplast > inner envelope TIC translocation system
